One subsystem of cokagem C.okamuranus carotenoid curated, a genome-scale metabolic model of Cladosiphon okamuranus: 4 reactions and 10 genes.

- NAD+ + (R)-3-hydroxybutanoate <=> NADH + H+ + acetoacetate in the cytosol. (R)-3-Hydroxybutanoate:NAD+ oxidoreductase, encoded by (g5810.t1) or (g16185.t1) or (g5811.t1) or (g3527.t1).
- 2 acetyl-CoA <=> acetoacetyl-CoA + CoA in the cytosol. acetyl-CoA acetyltransferase, encoded by (g14099.t1) or (g7984.t1) or (g13201.t1).
- H2O + acetyl-CoA + acetoacetyl-CoA <=> H+ + CoA + (S)-3-hydroxy-3-methylglutaryl-CoA in the cytosol. hydroxymethyl glutaryl-CoA synthase, encoded by (g4145.t1) or (g4023.t1).
- (S)-3-hydroxy-3-methylglutaryl-CoA => acetyl-CoA + acetoacetate in the cytosol. hydroxymethylglutaryl-CoA lyase, encoded by g7646.t1.

Genes: g5810.t1, g16185.t1, g5811.t1, g3527.t1, g14099.t1, g7984.t1, g13201.t1, g7646.t1, g4145.t1, g4023.t1

Subsystem: ketogenesis